Pathway: Chlorocyclohexane and chlorobenzene degradation - Streptomyces lincolnensis
KEGG pathway sls00361
Organism: Streptomyces lincolnensis (Prokaryotes > Bacteria > Actinomycetota > Streptomyces)
Derived from the reference map by orthology, which does not show that the pathway is active here.
Class: Metabolism > Xenobiotics biodegradation and metabolism

[Reactions]
- 2-Chloromaleylacetate => 2-Maleylacetate. 2-Chloromaleylacetate + NADH <=> 2-Maleylacetate + NAD+ + Cl- (R05355, EC 1.3.1.32). Catalysed by maleylacetate reductase: SLINC_1034.
- Benzene-1,2,4-triol => 2-Maleylacetate. Benzene-1,2,4-triol + Oxygen <=> 2-Maleylacetate (R03891, EC 1.13.11.37). Catalysed by hydroxyquinol 1,2-dioxygenase: SLINC_1035.
- 2,5-Dichloro-carboxymethylenebut-2-en-4-olide => 2,5-Dichloro-4-oxohex-2-enedioate. 2,5-Dichloro-carboxymethylenebut-2-en-4-olide + H2O <=> 2,5-Dichloro-4-oxohex-2-enedioate (R06835, EC 3.1.1.45). Catalysed by carboxymethylenebutenolidase: SLINC_8545.
- 2,5-Dichloro-4-oxohex-2-enedioate => 2-Chloro-3-oxoadipate. 2,5-Dichloro-4-oxohex-2-enedioate + 2 NADH + 2 H+ <=> 2-Chloro-3-oxoadipate + Hydrochloric acid + 2 NAD+ (R06848, EC 1.3.1.32). Catalysed by maleylacetate reductase: SLINC_1034.
- Chloroacetic acid => Glycolate. Chloroacetic acid + H2O <=> Glycolate + Hydrochloric acid (R05287, EC 3.8.1.2, 3.8.1.3). Catalysed by 2-haloacid dehalogenase: SLINC_0794, SLINC_0878, SLINC_1407, SLINC_1419, SLINC_8243; haloacetate dehalogenase: SLINC_0353.
- cis-2-Chloro-4-carboxymethylenebut-2-en-1,4-olide => 2-Chloromaleylacetate. cis-2-Chloro-4-carboxymethylenebut-2-en-1,4-olide + H2O <=> 2-Chloromaleylacetate (R05511, EC 3.1.1.45). Catalysed by carboxymethylenebutenolidase: SLINC_8545.
- trans-4-Carboxymethylenebut-2-en-4-olide => 2-Maleylacetate. trans-4-Carboxymethylenebut-2-en-4-olide + H2O <=> 2-Maleylacetate (R06838, EC 3.1.1.45). Catalysed by carboxymethylenebutenolidase: SLINC_8545.
- 2,4-Dichlorophenol => 3,5-Dichlorocatechol. 2,4-Dichlorophenol + Oxygen + NADPH + H+ <=> 3,5-Dichlorocatechol + NADP+ + H2O (R03997, EC 1.14.13.20). Catalysed by 2,4-dichlorophenol 6-monooxygenase: SLINC_1036.
- 4-Chlorophenol => 4-Chlorocatechol. 4-Chlorophenol + Oxygen + NADPH + H+ <=> 4-Chlorocatechol + NADP+ + H2O (R05441, EC 1.14.13.20). Catalysed by 2,4-dichlorophenol 6-monooxygenase: SLINC_1036.
- cis-4-Carboxymethylenebut-2-en-4-olide => 2-Maleylacetate. cis-4-Carboxymethylenebut-2-en-4-olide + H2O <=> 2-Maleylacetate (R03893, EC 3.1.1.45). Catalysed by carboxymethylenebutenolidase: SLINC_8545.
- Protoanemonin => cis-Acetylacrylate. Protoanemonin + H2O <=> cis-Acetylacrylate (R05510, EC 3.1.1.45). Catalysed by carboxymethylenebutenolidase: SLINC_8545.
- 2,3,5-Trichlorodienelactone => 2,3,5-Trichloromaleylacetate. 2,3,5-Trichlorodienelactone + H2O <=> 2,3,5-Trichloromaleylacetate (R09136, EC 3.1.1.45). Catalysed by carboxymethylenebutenolidase: SLINC_8545.
- 2,3,5-Trichloromaleylacetate => 2,4-Dichloro-3-oxoadipate. 2,3,5-Trichloromaleylacetate + 2 NADH + 2 H+ <=> 2,4-Dichloro-3-oxoadipate + 2 NAD+ + Hydrochloric acid (R09137, EC 1.3.1.32). Catalysed by maleylacetate reductase: SLINC_1034.
- 2,3,5-Trichloromaleylacetate => 2,4-Dichloro-3-oxoadipate. 2,3,5-Trichloromaleylacetate + 2 NADPH + 2 H+ <=> 2,4-Dichloro-3-oxoadipate + 2 NADP+ + Hydrochloric acid (R09138, EC 1.3.1.32). Catalysed by maleylacetate reductase: SLINC_1034.
